Lipoic acid metabolism - Hippocampus comes (tiger tail seahorse)
KEGG pathway hcq00785
Organism: Hippocampus comes (tiger tail seahorse) (Eukaryotes > Animals > Fishes > other Teleostei)
Derived from the reference map by orthology, which does not show that the pathway is active here.
Class: Metabolism > Metabolism of cofactors and vitamins

Pyruvate oxidation, pyruvate => acetyl-CoA (module M00307, complete in this genome)
Step 1: Pyruvate + Thiamin diphosphate => 2-(alpha-Hydroxyethyl)thiamine diphosphate. Pyruvate + Thiamin diphosphate <=> 2-(alpha-Hydroxyethyl)thiamine diphosphate + CO2 (R00014, EC 1.2.4.1). Catalysed by pyruvate dehydrogenase E1 component subunit alpha: 109517947, 109517948, 109518662; pyruvate dehydrogenase E1 component subunit beta: pdhb (109510341).
Step 2: 2-(alpha-Hydroxyethyl)thiamine diphosphate + Enzyme N6-(lipoyl)lysine <=> [Dihydrolipoyllysine-residue acetyltransferase] S-acetyldihydrolipoyllysine + Thiamin diphosphate (R03270, EC 1.2.4.1). Catalysed by pyruvate dehydrogenase E1 component subunit alpha: 109517947, 109517948, 109518662; pyruvate dehydrogenase E1 component subunit beta: pdhb.
Step 3: [Dihydrolipoyllysine-residue acetyltransferase] S-acetyldihydrolipoyllysine => Acetyl-CoA + Enzyme N6-(dihydrolipoyl)lysine. Acetyl-CoA + Enzyme N6-(dihydrolipoyl)lysine <=> CoA + [Dihydrolipoyllysine-residue acetyltransferase] S-acetyldihydrolipoyllysine (R02569, EC 2.3.1.12). Catalysed by pyruvate dehydrogenase E2 component (dihydrolipoyllysine-residue acetyltransferase): dlat (109517998).
  Alternative to steps 1-3: Pyruvate => Acetyl-CoA. Pyruvate + CoA + NAD+ <=> Acetyl-CoA + CO2 + NADH + H+ (R00209, EC 1.2.1.104). Catalysed by pyruvate dehydrogenase E1 component subunit alpha: 109517947, 109517948, 109518662; pyruvate dehydrogenase E1 component subunit beta: pdhb; dihydrolipoyl dehydrogenase: dld (109507936); pyruvate dehydrogenase E2 component (dihydrolipoyllysine-residue acetyltransferase): dlat.
Step 4: Enzyme N6-(dihydrolipoyl)lysine <=> Enzyme N6-(lipoyl)lysine. Enzyme N6-(dihydrolipoyl)lysine + NAD+ <=> Enzyme N6-(lipoyl)lysine + NADH + H+ (R07618, EC 1.8.1.4). Catalysed by dihydrolipoyl dehydrogenase: dld.

Glycine cleavage system (module M00621, complete in this genome)
Step 1: Glycine + Lipoylprotein <=> [Protein]-S8-aminomethyldihydrolipoyllysine + CO2 (R03425, EC 1.4.4.2). Catalysed by glycine cleavage system P protein (glycine dehydrogenase): gldc (109519566).
Step 2: [Protein]-S8-aminomethyldihydrolipoyllysine + Tetrahydrofolate <=> Dihydrolipoylprotein + 5,10-Methylenetetrahydrofolate + Ammonia (R04125, EC 2.1.2.10). Catalysed by glycine cleavage system T protein (aminomethyltransferase): amt (109513964).
Step 3: Dihydrolipoylprotein <=> Lipoylprotein. Dihydrolipoylprotein + NAD+ <=> Lipoylprotein + NADH + H+ (R03815, EC 1.8.1.4). Catalysed by dihydrolipoyl dehydrogenase: dld.
Step 4: From the substrate of step 2: Glycine + Tetrahydrofolate => Ammonia + 5,10-Methylenetetrahydrofolate. Glycine + Tetrahydrofolate + NAD+ <=> 5,10-Methylenetetrahydrofolate + Ammonia + CO2 + NADH + H+ (R01221, EC 1.4.1.27). Catalysed by glycine cleavage system P protein (glycine dehydrogenase): gldc; dihydrolipoyl dehydrogenase: dld; glycine cleavage system T protein (aminomethyltransferase): amt; glycine cleavage system H protein: gcshb (109525709), gcsha (109526835).

Lipoic acid biosynthesis, animals and bacteria, octanoyl-ACP => dihydrolipoyl-H => dihydrolipoyl-E2 (module M00883, complete in this genome)
Step 1: Octanoyl-[acp] => [Glycine cleavage system H]-N6-octanoyl-L-lysine. Octanoyl-[acp] + Glycine cleavage system H <=> [Glycine cleavage system H]-N6-octanoyl-L-lysine + Acyl-carrier protein (R12428, EC 2.3.1.181). Catalysed by lipoyl(octanoyl) transferase 2: lipt2 (109514469).
Step 2: [Glycine cleavage system H]-N6-octanoyl-L-lysine => Dihydrolipoylprotein. [Glycine cleavage system H]-N6-octanoyl-L-lysine + [Fe-S] cluster scaffold protein carrying a [4Fe-4S]2+ cluster + 2 S-Adenosyl-L-methionine + 2 Reduced [2Fe-2S] ferredoxin + 8 H+ <=> Dihydrolipoylprotein + [Fe-S] cluster scaffold protein + 2 Hydrogen sulfide + 4 Fe2+ + 2 L-Methionine + 2 5'-Deoxyadenosine + 2 Oxidized [2Fe-2S] ferredoxin (R12424, EC 2.8.1.8). Catalysed by lipoyl synthase: lias (109519850).
Step 3: Dihydrolipoylprotein => Enzyme N6-(dihydrolipoyl)lysine. Dihydrolipoylprotein + Lipoyl-carrier protein E2 <=> Glycine cleavage system H + Enzyme N6-(dihydrolipoyl)lysine (R12432, EC 2.3.1.204). Catalysed by lipoyltransferase 1: lipt1 (109510430).

Lipoic acid biosynthesis, plants and bacteria, octanoyl-ACP => dihydrolipoyl-E2/H (module M00881, partly present)
Step 1: Octanoyl-[acp] => [Lipoyl-carrier protein E2]-N6-octanoyl-L-lysine. Octanoyl-[acp] + Lipoyl-carrier protein E2 <=> [Lipoyl-carrier protein E2]-N6-octanoyl-L-lysine + Acyl-carrier protein (R12427, EC 2.3.1.181). Catalysed by lipoyltransferase 1: lipt1.
Step 2: [Lipoyl-carrier protein E2]-N6-octanoyl-L-lysine => Enzyme N6-(dihydrolipoyl)lysine. [Lipoyl-carrier protein E2]-N6-octanoyl-L-lysine + [Fe-S] cluster scaffold protein carrying a [4Fe-4S]2+ cluster + 2 S-Adenosyl-L-methionine + 2 Reduced [2Fe-2S] ferredoxin + 8 H+ <=> Enzyme N6-(dihydrolipoyl)lysine + [Fe-S] cluster scaffold protein + 2 Hydrogen sulfide + 4 Fe2+ + 2 L-Methionine + 2 5'-Deoxyadenosine + 2 Oxidized [2Fe-2S] ferredoxin (R12423, EC 2.8.1.8). Catalysed by lipoyl synthase: lias.
Step 3: From the substrate of step 1: Octanoyl-[acp] => [Glycine cleavage system H]-N6-octanoyl-L-lysine. Reaction R12428 (lipt2), as in step 1 of module M00883.
Step 4: [Glycine cleavage system H]-N6-octanoyl-L-lysine => Dihydrolipoylprotein. Reaction R12424 (lias), as in step 2 of module M00883.

Further reactions
  Links Enzyme N6-(dihydrolipoyl)lysine + 2-Methylpropanoyl-CoA and [Dihydrolipoyllysine-residue (2-methylpropanoyl)transferase] S-(2-methylpropanoyl)dihydrolipoyllysine. 2-Methylpropanoyl-CoA + Enzyme N6-(dihydrolipoyl)lysine <=> CoA + [Dihydrolipoyllysine-residue (2-methylpropanoyl)transferase] S-(2-methylpropanoyl)dihydrolipoyllysine (R02662, EC 2.3.1.168). Catalysed by 2-oxoisovalerate dehydrogenase E2 component (dihydrolipoyl transacylase): dbt (109506848).
  Links Enzyme N6-(dihydrolipoyl)lysine + (S)-2-Methylbutanoyl-CoA and [Dihydrolipoyllysine-residue (2-methylpropanoyl)transferase] S-(2-methylbutanoyl)dihydrolipoyllysine. (S)-2-Methylbutanoyl-CoA + Enzyme N6-(dihydrolipoyl)lysine <=> CoA + [Dihydrolipoyllysine-residue (2-methylpropanoyl)transferase] S-(2-methylbutanoyl)dihydrolipoyllysine (R03174, EC 2.3.1.168). Catalysed by 2-oxoisovalerate dehydrogenase E2 component (dihydrolipoyl transacylase): dbt.
  Links Enzyme N6-(dihydrolipoyl)lysine + 3-Methylbutanoyl-CoA and [Dihydrolipoyllysine-residue (2-methylpropanoyl)transferase] S-(3-methylbutanoyl)dihydrolipoyllysine. 3-Methylbutanoyl-CoA + Enzyme N6-(dihydrolipoyl)lysine <=> CoA + [Dihydrolipoyllysine-residue (2-methylpropanoyl)transferase] S-(3-methylbutanoyl)dihydrolipoyllysine (R04097, EC 2.3.1.168). Catalysed by 2-oxoisovalerate dehydrogenase E2 component (dihydrolipoyl transacylase): dbt.
  2-Oxoglutarate + Thiamin diphosphate => 3-Carboxy-1-hydroxypropyl-ThPP. 2-Oxoglutarate + Thiamin diphosphate <=> 3-Carboxy-1-hydroxypropyl-ThPP + CO2 (R00621, EC 1.2.4.2). Catalysed by 2-oxoglutarate dehydrogenase E1 component: ogdhb (109507151), ogdhl (109509951), 109525276.
  3-Carboxy-1-hydroxypropyl-ThPP + Enzyme N6-(lipoyl)lysine <=> [Dihydrolipoyllysine-residue succinyltransferase] S-succinyldihydrolipoyllysine + Thiamin diphosphate (R03316, EC 1.2.4.2). Catalysed by 2-oxoglutarate dehydrogenase E1 component: ogdhb, ogdhl, 109525276.
  Links Thiamin diphosphate + 3-Methyl-2-oxobutanoic acid and 2-Methyl-1-hydroxypropyl-ThPP. 3-Methyl-2-oxobutanoic acid + Thiamin diphosphate <=> 2-Methyl-1-hydroxypropyl-ThPP + CO2 (R07599, EC 1.2.4.4). Catalysed by 2-oxoisovalerate dehydrogenase E1 component subunit alpha: bckdha (109510859); 2-oxoisovalerate dehydrogenase E1 component subunit beta: bckdhb (109529677).
  Links 2-Methyl-1-hydroxypropyl-ThPP + Enzyme N6-(lipoyl)lysine and Thiamin diphosphate + [Dihydrolipoyllysine-residue (2-methylpropanoyl)transferase] S-(2-methylpropanoyl)dihydrolipoyllysine. 2-Methyl-1-hydroxypropyl-ThPP + Enzyme N6-(lipoyl)lysine <=> [Dihydrolipoyllysine-residue (2-methylpropanoyl)transferase] S-(2-methylpropanoyl)dihydrolipoyllysine + Thiamin diphosphate (R07600, EC 1.2.4.4). Catalysed by 2-oxoisovalerate dehydrogenase E1 component subunit alpha: bckdha; 2-oxoisovalerate dehydrogenase E1 component subunit beta: bckdhb.
  Links Thiamin diphosphate + 4-Methyl-2-oxopentanoate and 3-Methyl-1-hydroxybutyl-ThPP. 4-Methyl-2-oxopentanoate + Thiamin diphosphate <=> 3-Methyl-1-hydroxybutyl-ThPP + CO2 (R07601, EC 1.2.4.4). Catalysed by 2-oxoisovalerate dehydrogenase E1 component subunit alpha: bckdha; 2-oxoisovalerate dehydrogenase E1 component subunit beta: bckdhb.
  Links 3-Methyl-1-hydroxybutyl-ThPP + Enzyme N6-(lipoyl)lysine and Thiamin diphosphate + [Dihydrolipoyllysine-residue (2-methylpropanoyl)transferase] S-(3-methylbutanoyl)dihydrolipoyllysine. 3-Methyl-1-hydroxybutyl-ThPP + Enzyme N6-(lipoyl)lysine <=> [Dihydrolipoyllysine-residue (2-methylpropanoyl)transferase] S-(3-methylbutanoyl)dihydrolipoyllysine + Thiamin diphosphate (R07602, EC 1.2.4.4). Catalysed by 2-oxoisovalerate dehydrogenase E1 component subunit alpha: bckdha; 2-oxoisovalerate dehydrogenase E1 component subunit beta: bckdhb.
  Links Thiamin diphosphate + (S)-3-Methyl-2-oxopentanoic acid and 2-Methyl-1-hydroxybutyl-ThPP. (S)-3-Methyl-2-oxopentanoic acid + Thiamin diphosphate <=> 2-Methyl-1-hydroxybutyl-ThPP + CO2 (R07603, EC 1.2.4.4). Catalysed by 2-oxoisovalerate dehydrogenase E1 component subunit alpha: bckdha; 2-oxoisovalerate dehydrogenase E1 component subunit beta: bckdhb.
  Links 2-Methyl-1-hydroxybutyl-ThPP + Enzyme N6-(lipoyl)lysine and Thiamin diphosphate + [Dihydrolipoyllysine-residue (2-methylpropanoyl)transferase] S-(2-methylbutanoyl)dihydrolipoyllysine. 2-Methyl-1-hydroxybutyl-ThPP + Enzyme N6-(lipoyl)lysine <=> [Dihydrolipoyllysine-residue (2-methylpropanoyl)transferase] S-(2-methylbutanoyl)dihydrolipoyllysine + Thiamin diphosphate (R07604, EC 1.2.4.4). Catalysed by 2-oxoisovalerate dehydrogenase E1 component subunit alpha: bckdha; 2-oxoisovalerate dehydrogenase E1 component subunit beta: bckdhb.
  Thiamin diphosphate + 2-Oxoadipate => 4-Carboxy-1-hydroxybutyryl-ThPP. 2-Oxoadipate + Thiamin diphosphate <=> 4-Carboxy-1-hydroxybutyryl-ThPP + CO2 (R13166, EC 1.2.4.-). Catalysed by 2-oxoadipate dehydrogenase E1 component: dhtkd1 (109522972).
  4-Carboxy-1-hydroxybutyryl-ThPP + Enzyme N6-(lipoyl)lysine <=> [Dihydrolipoyllysine-residue succinyltransferase] S-glutaryldihydrolipoyllysine + Thiamin diphosphate (R13167, EC 1.2.4.-). Catalysed by 2-oxoadipate dehydrogenase E1 component: dhtkd1.
  [Dihydrolipoyllysine-residue succinyltransferase] S-glutaryldihydrolipoyllysine => Enzyme N6-(dihydrolipoyl)lysine + Glutaryl-CoA. Glutaryl-CoA + Enzyme N6-(dihydrolipoyl)lysine <=> CoA + [Dihydrolipoyllysine-residue succinyltransferase] S-glutaryldihydrolipoyllysine (R02571, EC 2.3.1.61). Catalysed by 2-oxoglutarate dehydrogenase E2 component (dihydrolipoamide succinyltransferase): dlst (109507749).
  [Dihydrolipoyllysine-residue succinyltransferase] S-succinyldihydrolipoyllysine => Succinyl-CoA + Enzyme N6-(dihydrolipoyl)lysine. Succinyl-CoA + Enzyme N6-(dihydrolipoyl)lysine <=> CoA + [Dihydrolipoyllysine-residue succinyltransferase] S-succinyldihydrolipoyllysine (R02570, EC 2.3.1.61). Catalysed by 2-oxoglutarate dehydrogenase E2 component (dihydrolipoamide succinyltransferase): dlst.
  Lipoyl-AMP => Enzyme N6-(lipoyl)lysine. Lipoyl-AMP + Lipoyl-carrier protein E2 <=> Enzyme N6-(lipoyl)lysine + AMP (R12450). Catalysed by lipoyltransferase 1: lipt1.

Modules complete in this genome
  Glycine cleavage system (M00621)
  Pyruvate oxidation, pyruvate => acetyl-CoA (M00307)
  Lipoic acid biosynthesis, eukaryotes, octanoyl-ACP => dihydrolipoyl-H (M00882)
  Lipoic acid biosynthesis, animals and bacteria, octanoyl-ACP => dihydrolipoyl-H => dihydrolipoyl-E2 (M00883)
